Type V secretion system in Gemmobacter aquarius HYN0069

Genome GCF_003060865.1 (Alphaproteobacteria); 3 of 4 orthologous groups present.

- FhaC, Two-partner (type Vb) secretion system  protein, HlyB/FhaC/ShlB/HecB family (COG2831): HYN69_RS17920 (WP_159082524.1, 545 aa)
- TamB, Autotransporter translocation and assembly protein TamB (COG2911): HYN69_RS17650 (WP_108436899.1, 1177 aa)
- Hia, Type Vc autotransporter adhesin, Ata/Hia family (COG5295): HYN69_RS17915 (WP_108437513.1, 6463 aa)
Not found in this genome: EstA (COG5571)
